Ribosome biogenesis in eukaryotes - Actinobacteria bacterium
KEGG pathway abai03008
Organism: Actinobacteria bacterium (Prokaryotes > Bacteria > Actinomycetota > unclassified Actinomycetes)
Projected from a reference pathway through KEGG orthologs, so not all of it need apply to this organism.
Only part of this genome's gene assignments is listed here.
Class: Genetic Information Processing > Translation

Ribosomes are the cellular factories responsible for making proteins. In eukaryotes, ribosome biogenesis involves the production and correct assembly of four rRNAs and about 80 ribosomal proteins. It requires hundreds of factors not present in the mature particle. In the absence of these proteins, ribosome biogenesis is stalled and cell growth is terminated even under optimal growth conditions. The primary pre-rRNA transcript is assembled into the 90S pre-ribosome, which contains both 40S and 60S assembly factors. Within this complex, the pre-rRNA is cleaved. pre-60S ribosomes are subjected to several sequential processing steps in the nucleoplasm involving numerous assembly intermediates before it is exported to the cytoplasm and matured into the 60S ribosomal subunit. The pre-40S ribosome is matured to the small ribosomal subunit in the cytoplasm by cleavage.

Genes:
  IMCC26256_11770: ribonuclease III [K03685; EC 3.1.26.3]
